Cytoskeleton in muscle cells - Sclerotinia sclerotiorum
KEGG pathway ssl04820
Organism: Sclerotinia sclerotiorum (Eukaryotes > Fungi > Ascomycetes > Leotiomycetes)
The steps and any description are KEGG's general ones. This genome's genes are matched to them by orthology.
Class: Cellular Processes > Cell motility

[Genes]
  SS1G_00628: hypothetical protein [K01539; EC 7.2.2.13]
  SS1G_00490: hypothetical protein [K10352]
  SS1G_13400: hypothetical protein [K10364]
  SS1G_10002: hypothetical protein [K10365]
  SS1G_04072: enolase [K01689; EC 4.2.1.11]
  SS1G_07853: hypothetical protein [K01490; EC 3.5.4.6]
